Type X secretion system in Phytobacter MRY16-398

Genome GCF_003925915.1 (Gammaproteobacteria); 1 of 6 orthologous groups present.

- ChiZ, Type X secretion system outer membrane spanin ChiZ, Rz/Rz1 lysis system gene LysC (COG6080): MRY16398_RS30860 (WP_232034382.1, 96 aa)
Not found in this genome: ChiW (COG6077), ChiX (COG6078), ChiY (COG6079), LydA (COG6081), ZliS (COG3926)
